# Ferroptosis - Pezoporus occidentalis (night parrot)
KEGG pathway pocc04216
Organism: Pezoporus occidentalis (night parrot) (Eukaryotes > Animals > Birds > Psittaciformes)
Genes are placed on KEGG's reference pathway by orthology. The organism may not use every step.
Only part of this genome's gene assignments is listed here.
Class: Cellular Processes > Cell growth and death

Ferroptosis is a regulated form of cell death and characterized by a production of reactive oxygen species (ROS) from accumulated iron and lipid peroxidation. It can be induced by experimental compounds (e.g.,erastin, RSL3) or clinical drugs(e.g., sulfasalazine, sorafenib) in cancer cell and certain normal cells. It is involved in multiple physiological and pathological processes, such as cancer cell death, neurodegenerative disease, tissue damage and acute renal failure.

## Interactions and regulation (reference wiring, genes placed by orthology)
Key: -> activation, -| inhibition, => induced expression, =| repressed expression, --- binding, -+- dissociation, ..> indirect effect, -/- lost interaction, ... state change.
Fe3+ --- TF
TF --- TFRC
TFRC --- TF
VDAC2/VDAC3 -> Hydroxyl radical/Hydrogen peroxide (indirect effect)
CYBB -> Hydroxyl radical/Hydrogen peroxide (indirect effect)
Fe3+ --- FTH1

## Genes
HMOX1 (134155439): heme oxygenase 1 [K00510; EC 1.14.14.18]
FTH1 (134165318): ferritin heavy chain [K00522; EC 1.16.3.1]
ACSL5 (134158178): long-chain-fatty-acid---CoA ligase [K01897; EC 6.2.1.3]
ACSL1 (134169890): long-chain-fatty-acid---CoA ligase [K01897; EC 6.2.1.3]
ACSL6 (134173760): long-chain-fatty-acid---CoA ligase [K01897; EC 6.2.1.3]
ACSL3 (134174172): long-chain-fatty-acid---CoA ligase [K01897; EC 6.2.1.3]
ACSL4 (134174863): long-chain-fatty-acid---CoA ligase [K01897; EC 6.2.1.3]
PRNP (134164812): prion protein [K05634]
TFRC (134168904): transferrin receptor [K06503]
ATG7 (134164466): ubiquitin-like modifier-activating enzyme ATG7 [K08337]
ATG5 (134166775): autophagy-related protein 5 [K08339]
STEAP3 (134157552): metalloreductase STEAP3 [K10142; EC 1.16.1.-]
GCLC (134167470): glutamate---cysteine ligase catalytic subunit [K11204; EC 6.3.2.2]
GCLM (134169735): glutamate---cysteine ligase regulatory subunit [K11205]
LPCAT3 (134163278): lysophospholipid acyltransferase 5 [K13515; EC 2.3.1.23, 2.3.1.-]
CP (134155668): ceruloplasmin [K13624; EC 1.16.3.1]
SLC40A1 (134159274): solute carrier family 40 (iron-regulated transporter), member 1 [K14685]
SLC39A8 (134173049): solute carrier family 39 (zinc transporter), member 8 [K14714]
TF (134157515): transferrin [K14736]
VDAC2 (134174394): voltage-dependent anion channel protein 2 [K15040]
VDAC3 (134169148): voltage-dependent anion channel protein 3 [K15041]
CYBB (134166438): NADPH oxidase 2 [K21421; EC 1.-.-.-]
GSS (134156222): glutathione synthase [K21456; EC 6.3.2.3]
